CTP biosynthesis via de novo pathway in Spirosoma taeanense

Class: Pyrimidine metabolism. Proteins placed by automatic annotation (unreviewed entries).

Sub-pathway: UDP from UMP (UMPK route)
Step 1 of 1: UMP kinase (EC 2.7.4.22). Genes: pyrH (HNV11_07960, A0A6M5Y957)
  UMP + ATP = UDP + ADP [RHEA:24400]

Sub-pathway: CTP from UDP
Step 2 of 2: CTP synthase (glutamine hydrolyzing) (EC 6.3.4.2). Genes: pyrG (HNV11_10825, A0A6M5Y8Z4)
  UTP + L-glutamine + ATP + H2O = CTP + L-glutamate + ADP + phosphate + 2 H(+) [RHEA:26426]
  UTP + NH4(+) + ATP = CTP + ADP + phosphate + 2 H(+) [RHEA:16597]
  L-glutamine + H2O = L-glutamate + NH4(+) [RHEA:15889]
